Organism: Aquilegia oxysepala
Source: MapMan bin assignment (PLAZA 5.0)

Genes assigned to this bin (2):
- Aqoxy72s009
- Aqoxy1G01410

MapMan bin: Carbohydrate metabolism > plastidial glycolysis > glyceraldehyde 3-phosphate dehydrogenase
Identifier: 3.12.4
Parent bin: Carbohydrate metabolism > plastidial glycolysis
